Organism: Hominimerdicola alba 8. Proteins placed by automatic annotation (unreviewed entries).

Member: glucose-1-phosphate adenylyltransferase (EC 2.7.7.27). Genes: glgC (CUS_5968, E9SED8)
  alpha-D-glucose 1-phosphate + ATP + H(+) = ADP-alpha-D-glucose + diphosphate [RHEA:12120]
Member: starch synthase (EC 2.4.1.21). Genes: glgA (CUS_5970, E9SEE0), glgA (CUS_7757, E9SG36)
  [(1->4)-alpha-D-glucosyl](n) + ADP-alpha-D-glucose = [(1->4)-alpha-D-glucosyl](n+1) + ADP + H(+) [RHEA:18189]
Other members. Genes: glgB (CUS_6178, E9S7G7), glgB (CUS_5967, E9SED7)

Pathway: glycogen biosynthesis (glycan biosynthesis) in Hominimerdicola alba 8.
